# Gluconobacter albidus TMW2.1191

Carbohydrate-active enzymes of this genome, by CAZy family (locus or protein name [GenBank protein]).
Taxonomy ID: 318683
Lineage: cellular organisms; Bacteria; Pseudomonadati; Pseudomonadota; Alphaproteobacteria; Acetobacterales; Acetobacteraceae; Gluconobacter
Glycoside Hydrolases (GH) in 25 proteins; GlycosylTransferases (GT) in 61 proteins; Polysaccharide Lyases (PL) in 1 proteins; Carbohydrate Esterases (CE) in 3 proteins

GH3 (1): A0U94_10355 [AQS91322.1]
GH20 (1): A0U94_01275 [AQS91942.1]
GH23 (6): A0U94_05215 [AQS90456.1]; A0U94_06365 [AQS92093.1]; A0U94_11000 [AQS91426.1]; A0U94_12800 [AQS91708.1]; A0U94_10630 [AQS91364.1]; A0U94_01980 [AQS89929.1]
GH24 (1): A0U94_06640 [AQS90699.1]
GH28 (1): A0U94_14160 [AQS92328.1]
GH32 (2): A0U94_08160 [AQS90950.1]; A0U94_02520 [AQS90019.1]
GH68 (1): levansucrase (A0U94_11845) [AQS91558.1]
GH92 (2): A0U94_00650 [AQS91918.1]; A0U94_00655 [AQS89711.1]
GH102 (1): A0U94_03555 [AQS92008.1]
GH103 (1): A0U94_07095 [AQS92110.1]
GH106 (1): A0U94_10365 [AQS91324.1]
GH171 (1): A0U94_01525 [AQS89849.1]
GH186 (1): A0U94_11130 [AQS91446.1]
GHnc (3): A0U94_15130 [AQS92492.1]; A0U94_10155 [AQS91283.1]; A0U94_06745 [AQS90717.1]
GT2 (11): A0U94_00775 (fragment) [AQS89733.1]; A0U94_07645 [AQS90864.1]; A0U94_09840 [AQS91234.1]; A0U94_06140 [AQS90612.1]; A0U94_12830 [AQS91713.1]; A0U94_04690 [AQS92047.1]; A0U94_08290 [AQS90966.1]; A0U94_10740 [AQS92196.1]; A0U94_05060 [AQS90431.1]; A0U94_11135 [AQS91447.1]; A0U94_13190 [AQS91771.1]
GT2+GT2 (1): A0U94_13180 [AQS91769.1]
GT2+GTnc (3): A0U94_01215 [AQS89801.1]; A0U94_11065 [AQS91434.1]; A0U94_06070 [AQS90600.1]
GT4 (20): A0U94_11755 [AQS91543.1]; A0U94_04350 [AQS90322.1]; A0U94_11055 [AQS92209.1]; A0U94_09825 [AQS91231.1]; A0U94_01235 [AQS91941.1]; A0U94_01030 [AQS89775.1]; A0U94_12095 (fragment) [AQS91592.1]; A0U94_02155 [AQS89958.1]; A0U94_10900 [AQS91411.1]; A0U94_01210 [AQS89800.1]; A0U94_06450 [AQS92094.1]; A0U94_03930 [AQS90252.1]; A0U94_06445 [AQS90665.1]; A0U94_12105 [AQS91594.1]; A0U94_02160 [AQS89959.1]; A0U94_12065 [AQS91588.1]; A0U94_04500 [AQS90348.1]; A0U94_09770 [AQS91221.1]; A0U94_09795 [AQS91225.1]; A0U94_02175 [AQS91968.1]
GT4+GT2 (2): A0U94_13265 [AQS92284.1]; A0U94_08150 [AQS92136.1]
GT4+GT4 (1): A0U94_13275 (fragment) [AQS92285.1]
GT8 (2): A0U94_06215 (fragment) [AQS90624.1]; A0U94_02685 (fragment) [AQS90047.1]
GT9 (2): A0U94_03925 [AQS92020.1]; A0U94_11600 [AQS91516.1]
GT19 (1): A0U94_08380 [AQS90983.1]
GT20 (1): A0U94_13245 [AQS91779.1]
GT21 (1): A0U94_01105 [AQS89784.1]
GT28 (1): A0U94_07795 [AQS90889.1]
GT30 (1): A0U94_04035 [AQS90269.1]
GT51 (1): A0U94_13955 [AQS91879.1]
GT84+GH189+GH94 (1): A0U94_04795 [AQS92053.1]
GT107 (1): A0U94_12075 [AQS91589.1]
GT119 (2): A0U94_02785 [AQS90064.1]; A0U94_07790 [AQS90888.1]
GTnc (4): A0U94_10440 [AQS91332.1]; A0U94_12110 [AQS91595.1]; A0U94_09835 [AQS91233.1]; A0U94_06690 [AQS90707.1]
PL7 (1): A0U94_04040 [AQS90270.1]
CE4 (1): A0U94_11985 [AQS91578.1]
CE9 (1): A0U94_00205 [AQS91903.1]
CE11 (1): A0U94_07830 [AQS90896.1]